Calvin cycle in Candidatus Tokpelaia hoelldobleri

Class: Carbohydrate biosynthesis. Proteins placed by automatic annotation (unreviewed entries).

Member: fructose-bisphosphate aldolase (EC 4.1.2.13). Genes: BHV28_15410 (A0A1U9JWL5)
  beta-D-fructose 1,6-bisphosphate = D-glyceraldehyde 3-phosphate + dihydroxyacetone phosphate [RHEA:14729]
